# Pantothenate and CoA biosynthesis - Thermotoga sp. RQ2
KEGG pathway trq00770
Organism: Thermotoga sp. RQ2 (Prokaryotes > Bacteria > Thermotogota > Thermotoga)
Projected from a reference pathway through KEGG orthologs, so not all of it need apply to this organism.
Class: Metabolism > Metabolism of cofactors and vitamins

[Coenzyme A biosynthesis, pantothenate => CoA (module M00120, complete in this genome)]
1) Pantothenate => D-4'-Phosphopantothenate. ATP + Pantothenate <=> ADP + D-4'-Phosphopantothenate (R03018, EC 2.7.1.33). Catalysed by type III pantothenate kinase: TRQ2_0044.
2) D-4'-Phosphopantothenate => (R)-4'-Phosphopantothenoyl-L-cysteine. CTP + D-4'-Phosphopantothenate + L-Cysteine <=> CMP + Diphosphate + (R)-4'-Phosphopantothenoyl-L-cysteine (R04231, EC 6.3.2.5). Catalysed by phosphopantothenoylcysteine decarboxylase / phosphopantothenate---cysteine ligase: TRQ2_1147.
3) (R)-4'-Phosphopantothenoyl-L-cysteine => Pantetheine 4'-phosphate. (R)-4'-Phosphopantothenoyl-L-cysteine <=> Pantetheine 4'-phosphate + CO2 (R03269, EC 4.1.1.36). Catalysed by phosphopantothenoylcysteine decarboxylase / phosphopantothenate---cysteine ligase: TRQ2_1147.
4) Pantetheine 4'-phosphate <=> Dephospho-CoA. ATP + Pantetheine 4'-phosphate <=> Diphosphate + Dephospho-CoA (R03035, EC 2.7.7.3). Catalysed by pantetheine-phosphate adenylyltransferase: TRQ2_0186.
5) Dephospho-CoA => CoA. ATP + Dephospho-CoA <=> ADP + CoA (R00130, EC 2.7.1.24). Catalysed by dephospho-CoA kinase: TRQ2_1442.

[Pantothenate biosynthesis, valine/L-aspartate => pantothenate (module M00119, partly present)]
1) L-Valine <=> 3-Methyl-2-oxobutanoic acid. L-Valine + 2-Oxoglutarate <=> 3-Methyl-2-oxobutanoic acid + L-Glutamate (R01214, EC 2.6.1.42). Catalysed by branched-chain amino acid aminotransferase: TRQ2_0096.
2) 3-Methyl-2-oxobutanoic acid => 2-Dehydropantoate. 5,10-Methylenetetrahydrofolate + 3-Methyl-2-oxobutanoic acid + H2O <=> Tetrahydrofolate + 2-Dehydropantoate (R01226, EC 2.1.2.11). Catalysed by 3-methyl-2-oxobutanoate hydroxymethyltransferase: TRQ2_1097.
3) 2-Dehydropantoate <=> (R)-Pantoate. Reaction R02472. No gene is listed for this step.
4) New starting compound: L-Aspartate => beta-Alanine. L-Aspartate <=> beta-Alanine + CO2 (R00489, EC 4.1.1.11). Catalysed by aspartate 1-decarboxylase: TRQ2_1841.
5) (R)-Pantoate + beta-Alanine => Pantothenate. ATP + (R)-Pantoate + beta-Alanine <=> AMP + Diphosphate + Pantothenate (R02473, EC 6.3.2.1). Catalysed by pantoate--beta-alanine ligase: TRQ2_1740.

[Further reactions]
Pantetheine 4'-phosphate <=> Dephospho-CoA. Dephospho-CoA + H2O <=> Pantetheine 4'-phosphate + AMP (R03036, EC 3.6.1.9). Catalysed by nucleoside triphosphate diphosphatase: TRQ2_0014.
CoA + Apo-[acyl-carrier protein] => Acyl-carrier protein + Adenosine 3',5'-bisphosphate. CoA + Apo-[acyl-carrier protein] <=> Adenosine 3',5'-bisphosphate + Acyl-carrier protein (R01625, EC 2.7.8.7). Catalysed by holo-[acyl-carrier protein] synthase: TRQ2_0236.
Pyruvate => (S)-2-Acetolactate. (S)-2-Acetolactate + CO2 <=> 2 Pyruvate (R00226, EC 2.2.1.6). Catalysed by acetolactate synthase I/II/III large subunit: TRQ2_0389; acetolactate synthase I/III small subunit: TRQ2_0388.
(S)-2-Acetolactate => (R)-2,3-Dihydroxy-3-methylbutanoate. (R)-2,3-Dihydroxy-3-methylbutanoate + NADP+ <=> (S)-2-Acetolactate + NADPH + H+ (R04439, EC 1.1.1.86). Catalysed by ketol-acid reductoisomerase: TRQ2_0387.
(R)-2,3-Dihydroxy-3-methylbutanoate => 3-Methyl-2-oxobutanoic acid. (R)-2,3-Dihydroxy-3-methylbutanoate <=> 3-Methyl-2-oxobutanoic acid + H2O (R04441, EC 4.2.1.9). Catalysed by dihydroxy-acid dehydratase: TRQ2_0386.
Pantetheine => Pantetheine 4'-phosphate. ATP + Pantetheine <=> ADP + Pantetheine 4'-phosphate (R02971, EC 2.7.1.33). Catalysed by type III pantothenate kinase: TRQ2_0044.
N-((R)-Pantothenoyl)-L-cysteine => (R)-4'-Phosphopantothenoyl-L-cysteine. ATP + N-((R)-Pantothenoyl)-L-cysteine <=> ADP + (R)-4'-Phosphopantothenoyl-L-cysteine (R04391, EC 2.7.1.33). Catalysed by type III pantothenate kinase: TRQ2_0044.

[Modules complete in this genome]
Valine/isoleucine biosynthesis, pyruvate => valine / 2-oxobutanoate => isoleucine (M00019)
Coenzyme A biosynthesis, pantothenate => CoA (M00120)
